KBase model GCF_001420995.1: Oxidative Phosphorylation
Organism: Pseudonocardia sp. EC080619-01
11 reactions and 26 genes.
The model file names no subsystems; reactions are grouped by the subsystem or pathway that their identifiers have in BiGG, VMH, KEGG or MetaCyc, so a group may be only a fragment of its pathway.

1. hydrogenase (ubiquinone-8: 2 protons), EC 1.18.99.1
   2 H+ [cytosol] + H2 [cytosol] + Ubiquinone-8 [cytosol] → 2 H+ [extracellular space] + Ubiquinol-8 [cytosol]
   Genes: AD017_RS28025 and AD017_RS20795

2. succinate dehyrdogenase
   FADH2 + Ubiquinone-8 → FAD + H+ + Ubiquinol-8  (cytosol)
   Genes: AD017_RS05180 and AD017_RS31565 and AD017_RS05195 and AD017_RS05200 and AD017_RS05185

3. quinone reductase, EC 1.6.5.2, 1.6.5.3
   NADH + H+ + 2-Demethylmenaquinone 8 → NAD + 2-Demethylmenaquinol 8  (cytosol)
   Genes: AD017_RS06885 and AD017_RS14635 and AD017_RS25775

4. NAD(P) transhydrogenase, EC 1.6.1.1
   NADH [cytosol] + NADP [cytosol] + 2 H+ [extracellular space] ⇌ NAD [cytosol] + NADPH [cytosol] + 2 H+ [cytosol]
   Genes: (AD017_RS17330 and AD017_RS17335 and AD017_RS17340) or AD017_RS03145

5. lactate oxidation, EC 1.1.2.3
   L-Lactate + Ubiquinone-8 → Pyruvate + Ubiquinol-8  (cytosol)
   Genes: AD017_RS25345 and AD017_RS21760

6. formate dehydrogenase (quinone-8: 2 protons), EC 1.2.2.1
   Formate [cytosol] + 3 H+ [cytosol] + Ubiquinone-8 [cytosol] → CO2 [cytosol] + 2 H+ [extracellular space] + Ubiquinol-8 [cytosol]
   Genes: AD017_RS20760 and AD017_RS20755 and AD017_RS20765

7. Nitrate reductase (Ubiquinol-8), EC 1.7.99.4
   2 H+ [cytosol] + Nitrate [cytosol] + Ubiquinol-8 [cytosol] → H2O [cytosol] + 2 H+ [extracellular space] + Nitrite [cytosol] + Ubiquinone-8 [cytosol]
   Genes: AD017_RS20775

8. Nitrate reductase (Menaquinol-8)
   2 H+ [cytosol] + Nitrate [cytosol] + Menaquinol 8 [cytosol] ⇌ H2O [cytosol] + 2 H+ [extracellular space] + Nitrite [cytosol] + Menaquinone 8 [cytosol]
   Genes: AD017_RS08665 or AD017_RS20775

9. NADH dehydrogenase (menaquinone-8 & 0 protons), EC 1.6.5.3
   NADH + H+ + Menaquinone 8 → NAD + Menaquinol 8  (cytosol)
   Genes: AD017_RS06885 and AD017_RS14635 and AD017_RS25775

10. cytochrome oxidase bd (menaquinol-8: 2 protons)
   0.5 O2 [cytosol] + 2 H+ [cytosol] + Menaquinol 8 [cytosol] → H2O [cytosol] + 2 H+ [extracellular space] + Menaquinone 8 [cytosol]
   Genes: AD017_RS22630 or (AD017_RS28025 and AD017_RS20795) or AD017_RS22625 or (AD017_RS20790 and AD017_RS28030) or AD017_RS05205

11. L-Lactate dehydrogenase (menaquinone), EC 1.1.2.3
   L-Lactate + Menaquinone 8 → Pyruvate + Menaquinol 8  (cytosol)
   Genes: AD017_RS25345 and AD017_RS21760

Genes: AD017_RS28025, AD017_RS20795, AD017_RS05180, AD017_RS31565, AD017_RS05195, AD017_RS05200, AD017_RS05185, AD017_RS06885, AD017_RS14635, AD017_RS25775, AD017_RS17330, AD017_RS17335, AD017_RS17340, AD017_RS03145, AD017_RS25345, AD017_RS21760, AD017_RS20760, AD017_RS20755, AD017_RS20765, AD017_RS08665, AD017_RS20775, AD017_RS22630, AD017_RS22625, AD017_RS20790, AD017_RS28030, AD017_RS05205